Organism: Rattus norvegicus (translated from human by orthology)

Regulation collected from pathway and interaction resources:
1. Phosphorylation at Ser325 by Wnk1 [HPRD, KEA, PhosphoSite, REACH, SIGNOR, Sparser, phosphoELM; PMID 16083423, 18270262, 17190791, 23026752, 24555568, 27050278]
2. Phosphorylation at Ser339 by Mtor [HPRD, PhosphoSite, phosphoELM]

Target: Oxsr1
Identifier: D3ZUC9